Organism: Porphyromonas crevioricanis. Proteins placed by automatic annotation (unreviewed entries).

Sub-pathway: dimethylallyl diphosphate from (2E)-4-hydroxy-3-methylbutenyl diphosphate
Step 1 of 1: 4-hydroxy-3-methylbut-2-enyl diphosphate reductase (EC 1.17.7.4). Genes: ispH (NCTC12858_01770, A0A2X4Q1B6)
  isopentenyl diphosphate + 2 oxidized [2Fe-2S]-[ferredoxin] + H2O = (2E)-4-hydroxy-3-methylbut-2-enyl diphosphate + 2 reduced [2Fe-2S]-[ferredoxin] + 2 H(+) [RHEA:24488]
  dimethylallyl diphosphate + 2 oxidized [2Fe-2S]-[ferredoxin] + H2O = (2E)-4-hydroxy-3-methylbut-2-enyl diphosphate + 2 reduced [2Fe-2S]-[ferredoxin] + 2 H(+) [RHEA:24825]

Pathway: dimethylallyl diphosphate biosynthesis (isoprenoid biosynthesis) in Porphyromonas crevioricanis.
